Pathway: Streptomycin biosynthesis - Acinetobacter oleivorans
KEGG pathway acd00521
Organism: Acinetobacter oleivorans (Prokaryotes > Bacteria > other Gammaproteobacteria > Acinetobacter)
Projected from a reference pathway through KEGG orthologs, so not all of it need apply to this organism.
Class: Metabolism > Biosynthesis of other secondary metabolites

Reactions
D-Glucose 1-phosphate <=> D-Glucose 6-phosphate (R08639, EC 5.4.2.2). Catalysed by phosphomannomutase / phosphoglucomutase: AOLE_15275.
1D-myo-Inositol 3-phosphate => myo-Inositol. 1D-myo-Inositol 3-phosphate + H2O <=> myo-Inositol + Orthophosphate (R01187, EC 3.1.3.25). Catalysed by myo-inositol-1(or 4)-monophosphatase: AOLE_01960.
